Lipid A biosynthesis in Piscirickettsia salmonis LF-89 ATCC VR-1361

Genome GCF_000300295.4 (Gammaproteobacteria); 9 of 9 orthologous groups present.

- LpxA, Acyl-[acyl carrier protein]--UDP-N-acetylglucosamine O-acyltransferase (COG1043; EC 2.3.1.129): PSLF89_RS21500 (WP_017376204.1, 257 aa)
  a (3R)-hydroxyacyl-[ACP] + UDP-N-acetyl-alpha-D-glucosamine = a UDP-3-O-[(3R)-3-hydroxyacyl]-N-acetyl-alpha-D-glucosamine + holo-[ACP]
- LpxC, UDP-3-O-acyl-N-acetylglucosamine deacetylase (COG0774; EC 3.5.1.108): PSLF89_RS33670 (WP_016209336.1, 286 aa)
  a UDP-3-O-[(3R)-3-hydroxyacyl]-N-acetyl-alpha-D-glucosamine + H2O = a UDP-3-O-[(3R)-3-hydroxyacyl]-alpha-D-glucosamine + acetate
- LpxD, UDP-3-O-[3-hydroxymyristoyl] glucosamine N-acyltransferase (COG1044; EC 2.3.1.191): PSLF89_RS21490 (WP_017376206.1, 349 aa)
  a UDP-3-O-[(3R)-3-hydroxyacyl]-alpha-D-glucosamine + a (3R)-hydroxyacyl-[ACP] = a UDP-2-N,3-O-bis[(3R)-3-hydroxyacyl]-alpha-D-glucosamine + holo-[ACP] + H(+)
- LpxB, Lipid A disaccharide synthetase (COG0763; EC 2.4.1.182): PSLF89_RS21505 (WP_027242907.1, 384 aa)
  a lipid X + a UDP-2-N,3-O-bis[(3R)-3-hydroxyacyl]-alpha-D-glucosamine = a lipid A disaccharide + UDP + H(+)
- LpxK, Tetraacyldisaccharide-1-P 4'-kinase (Lipid A 4'-kinase) (COG1663; EC 2.7.1.130): PSLF89_RS25880 (WP_017378515.1, 354 aa)
  a lipid A disaccharide + ATP = a lipid IVA + ADP + H(+)
- KdsA, 3-deoxy-D-manno-octulosonic acid (KDO) 8-phosphate synthase (COG2877; EC 2.5.1.55): PSLF89_RS25040 (WP_017377579.1, 278 aa)
  D-arabinose 5-phosphate + phosphoenolpyruvate + H2O = 3-deoxy-alpha-D-manno-2-octulosonate-8-phosphate + phosphate
- KdsB, CMP-2-keto-3-deoxyoctulosonic acid synthetase (COG1212; EC 2.7.7.38): PSLF89_RS21355 (WP_017376318.1, 269 aa)
  3-deoxy-alpha-D-manno-oct-2-ulosonate + CTP = CMP-3-deoxy-beta-D-manno-octulosonate + diphosphate
- KdtA, 3-deoxy-D-manno-octulosonic-acid transferase (COG1519; EC 2.4.99.12;EC 2.4.99.13): PSLF89_RS29675 (WP_017377932.1, 431 aa)
  a lipid IVA + CMP-3-deoxy-beta-D-manno-octulosonate = an alpha-Kdo-(2->6)-lipid IVA + CMP + H(+); an alpha-Kdo-(2->6)-lipid IVA + CMP-3-deoxy-beta-D-manno-octulosonate = an alpha-Kdo-(2->4)-alpha-Kdo-(2->6)-lipid IVA + CMP + H(+)
- LpxP, Palmitoleoyl-ACP: Kdo2-lipid-IV acyltransferase (COG1560; EC 2.3.1.242): PSLF89_RS21435 (WP_036771906.1, 291 aa), PSLF89_RS22010 (WP_017377308.1, 294 aa)
  (9Z)-hexadecenoyl-[ACP] + alpha-Kdo-(2->4)-alpha-Kdo-(2->6)-lipid IVA (E. coli) = (9Z)-hexadecenoyl-(Kdo)2-lipid IVA (E. coli) + holo-[ACP]
